A KEGG organism pathway
Organism: Flavobacterium commune (Prokaryotes > Bacteria > Bacteroidota > Flavobacterium)
Projected from a reference pathway through KEGG orthologs, so not all of it need apply to this organism.

[Reactions]
  L-Asparagine => L-Aspartate. L-Asparagine + H2O <=> L-Aspartate + Ammonia (R00485, EC 3.5.1.1). Catalysed by L-asparaginase: BIW12_05020.
  Dhurrin => (S)-4-Hydroxymandelonitrile. Dhurrin + H2O <=> (S)-4-Hydroxymandelonitrile + beta-D-Glucose (R10035, EC 3.2.1.21). Catalysed by beta-glucosidase: BIW12_02565, BIW12_10500, BIW12_11645, BIW12_12945.
  Glycine <=> L-Serine. 5,10-Methylenetetrahydrofolate + Glycine + H2O <=> Tetrahydrofolate + L-Serine (R00945, EC 2.1.2.1). Catalysed by glycine hydroxymethyltransferase: glyA (BIW12_14975).
  Prunasin => Mandelonitrile. Prunasin + H2O <=> Mandelonitrile + D-Glucose (R02558, EC 3.2.1.21). Catalysed by beta-glucosidase: BIW12_02565, BIW12_10500, BIW12_11645, BIW12_12945.
  Amygdalin => Prunasin. Prunasin + D-Glucose <=> Amygdalin + H2O (R02985, EC 3.2.1.21). Catalysed by beta-glucosidase: BIW12_02565, BIW12_10500, BIW12_11645, BIW12_12945.
  Lotaustralin => (2R)-2-Hydroxy-2-methylbutanenitrile. Lotaustralin + H2O <=> (2R)-2-Hydroxy-2-methylbutanenitrile + beta-D-Glucose (R10039, EC 3.2.1.21). Catalysed by beta-glucosidase: BIW12_02565, BIW12_10500, BIW12_11645, BIW12_12945.
  Linamarin => Acetone cyanohydrin. Linamarin + H2O <=> Acetone cyanohydrin + beta-D-Glucose (R10040, EC 3.2.1.21). Catalysed by beta-glucosidase: BIW12_02565, BIW12_10500, BIW12_11645, BIW12_12945.

Name of this pathway: Cyanoamino acid metabolism - Flavobacterium commune
KEGG pathway fcm00460
Class: Metabolism > Metabolism of other amino acids
